Organism: Canis lupus familiaris

Receptors in cell-cell communication lists:
ITGA4: listed by ConnectomeDB2025; inferred from the human pair; PMID 11724793
ITGB1: listed by ConnectomeDB2025; inferred from the human pair; PMID 11724793

Ligand: ADAM28